Dimethylallyl diphosphate biosynthesis in Opisthocomus hoazin

Class: Isoprenoid biosynthesis. Proteins placed by automatic annotation (unreviewed entries).

Sub-pathway: dimethylallyl diphosphate from isopentenyl diphosphate
Step 1 of 1: isopentenyl-diphosphate Delta-isomerase (EC 5.3.3.2). Genes: N306_00718 (A0A091VNW2)
  isopentenyl diphosphate = dimethylallyl diphosphate [RHEA:23284]
